Organism: Humulus lupulus var. lupulus

Inferred computationally, by protein orthology, from the curated rice pathway; names of forms and residue numbers follow that pathway's proteins.

Steps in order:

Step 1: Xylose isomerase
Inputs: D-xylose
Outputs: D-xylulose
Compartment: cytosol
Catalysed by: Homologues of xylose isomerase (LOC_OS07G47290), xylose isomerase activity (EC 5.3.1.5)
Where:
  D-xylose = aldehydo-D-xylose
  Homologues of xylose isomerase (LOC_OS07G47290) = any of HUMLU_pri_006601F.g7.t2, HUMLU_pri_006846F.g7.t1
Followed by: step 2

Step 2: Xylulokinase
Inputs: ATP + D-xylulose
Outputs: ADP + D-xylulose 5-phosphate + H+
Compartment: cytosol
Catalysed by: HUMLU_pri_001190F.g4.t2, D-xylulokinase activity (EC 2.7.1.17)

Genes (3): HUMLU_pri_001190F.g4.t2, HUMLU_pri_006601F.g7.t2, HUMLU_pri_006846F.g7.t1

Name of the pathway: Xylose degradation
Plant Reactome R-HLP-1119451

Part of: Carbohydrate metabolism